Pyruvate fermentation to lactate in Ancylostoma duodenale

Class: Fermentation. Proteins placed by automatic annotation (unreviewed entries).

Sub-pathway: (S)-lactate from pyruvate
Step 1 of 1: L-lactate dehydrogenase (EC 1.1.1.27). Genes: ANCDUO_05182 (A0A0C2DPA5)
  (S)-lactate + NAD(+) = pyruvate + NADH + H(+) [RHEA:23444]

Not placed at a step:
Other members. Genes: ANCDUO_23877 (A0A0C2C8P1), ANCDUO_07177 (A0A0C2GMP1)
